One subsystem of AGORA2 Lachnospiraceae nov ERR2230148, a genome-scale metabolic model of Lachnospiraceae nov ERR2230148, version 2.01: 6 reactions and 5 genes.
Reactions are grouped by the subsystem they have in other AGORA2 strains.

1. Cytidine Deaminase, EC 3.5.4.5
   Cytidine + H2O + H+ => Ammonium + Uridine  (cytoplasm)
   Genes: ERR2230148.contigs.RAST.CDS.1805

2. Pyrimidine-Nucleoside Phosphorylase (Uracil), EC 2.4.2.2, 2.4.2.3
   phosphate + Uridine <=> alpha-D-Ribose 1-phosphate + uracil  (cytoplasm)
   Genes: ERR2230148.contigs.RAST.CDS.1806

3. DCMP Deaminase, EC 3.5.4.12
   dCMP + H2O + H+ <=> dUMP + Ammonium  (cytoplasm)
   Genes: ERR2230148.contigs.RAST.CDS.2490

4. Deoxycytidine Deaminase, EC 3.5.4.5
   Deoxycytidine + H2O + H+ => Deoxyuridine + Ammonium  (cytoplasm)
   Genes: ERR2230148.contigs.RAST.CDS.1805

5. DUTP Diphosphatase, EC 3.6.1.-, 3.6.1.23, 3.6.1.9
   dUTP + H2O => dUMP + H+ + Diphosphate  (cytoplasm)
   Genes: ERR2230148.contigs.RAST.CDS.1196

6. P1,P4-Bis(5-nucleosyl)-tetraphosphate nucleotidohydrolase, EC 3.6.1.17
   H2O + P1,P4-Bis(5-uridyl) tetraphosphate; UppppU <=> 2 H+ + UMP + UTP  (cytoplasm)
   Genes: ERR2230148.contigs.RAST.CDS.517

Genes: ERR2230148.contigs.RAST.CDS.1805, ERR2230148.contigs.RAST.CDS.2490, ERR2230148.contigs.RAST.CDS.1196, ERR2230148.contigs.RAST.CDS.1806, ERR2230148.contigs.RAST.CDS.517

Subsystem: Pyrimidine catabolism